A KEGG organism pathway
Organism: Vibrio vulnificus 93U204 (Prokaryotes > Bacteria > other Gammaproteobacteria > Vibrio)
Projected from a reference pathway through KEGG orthologs, so not all of it need apply to this organism.

Reactions
1D-myo-Inositol 3-phosphate => myo-Inositol. 1D-myo-Inositol 3-phosphate + H2O <=> myo-Inositol + Orthophosphate (R01187, EC 3.1.3.25). Catalysed by myo-inositol-1(or 4)-monophosphatase: VV93_v1c06980.
Inositol 1-phosphate => myo-Inositol. Inositol 1-phosphate + H2O <=> myo-Inositol + Orthophosphate (R01185, EC 3.1.3.25). Catalysed by myo-inositol-1(or 4)-monophosphatase: VV93_v1c06980.
3-Oxopropanoate => Acetyl-CoA. 3-Oxopropanoate + CoA + NAD+ <=> Acetyl-CoA + CO2 + NADH + H+ (R00705, EC 1.2.1.18, 1.2.1.27). Catalysed by malonate-semialdehyde dehydrogenase (acetylating) / methylmalonate-semialdehyde dehydrogenase: VV93_v1c39840.
3-Oxopropanoate => Acetyl-CoA. 3-Oxopropanoate + CoA + NADP+ <=> Acetyl-CoA + CO2 + NADPH + H+ (R00706, EC 1.2.1.18). Catalysed by malonate-semialdehyde dehydrogenase (acetylating) / methylmalonate-semialdehyde dehydrogenase: VV93_v1c39840.
Glycerone phosphate => D-Glyceraldehyde 3-phosphate. D-Glyceraldehyde 3-phosphate <=> Glycerone phosphate (R01015, EC 5.3.1.1). Catalysed by triosephosphate isomerase (TIM): tpiA (VV93_v1c27530).
myo-Inositol 4-phosphate => myo-Inositol. myo-Inositol 4-phosphate + H2O <=> myo-Inositol + Orthophosphate (R01186, EC 3.1.3.25). Catalysed by myo-inositol-1(or 4)-monophosphatase: VV93_v1c06980.

Compounds on the reference map, across all species
Acetyl-CoA; D-Glucose 6-phosphate; Glycerone phosphate; D-Glyceraldehyde 3-phosphate; myo-Inositol; D-Glucuronate; 3-Oxopropanoate; D-Tagaturonate; 1,2-Diacyl-sn-glycerol; 2,4,6/3,5-Pentahydroxycyclohexanone; Inositol 1-phosphate; 1-Phosphatidyl-D-myo-inositol; Phytic acid; 1D-myo-Inositol 1,4-bisphosphate; 1D-myo-Inositol 1,3,4-trisphosphate; D-myo-Inositol 1,4,5-trisphosphate; 1D-myo-Inositol 1,3,4,5-tetrakisphosphate; 1-Phosphatidyl-1D-myo-inositol 4-phosphate; 1D-myo-Inositol 1,3,4,5,6-pentakisphosphate; myo-Inositol 4-phosphate; D-Bornesitol; L-Bornesitol; 1D-myo-Inositol 3-phosphate; D-myo-Inositol 1,3-bisphosphate; D-myo-Inositol 3,4-bisphosphate; 3D-3,5/4-Trihydroxycyclohexane-1,2-dione; 1D-myo-Inositol 1,3,4,6-tetrakisphosphate; 1D-myo-Inositol 3,4,5,6-tetrakisphosphate; 1-Phosphatidyl-1D-myo-inositol 3-phosphate; D-myo-Inositol 1,2,4,5,6-pentakisphosphate; Inositol 1,2,3,5,6-pentakisphosphate; 1-Phosphatidyl-D-myo-inositol 4,5-bisphosphate; Phosphatidylinositol-3,4,5-trisphosphate; scyllo-Inositol; 2-Deoxy-5-keto-D-gluconic acid; 2-Deoxy-5-keto-D-gluconic acid 6-phosphate; 1-Phosphatidyl-1D-myo-inositol 3,4-bisphosphate; 1D-myo-Inositol 1,4,5,6-tetrakisphosphate; 1-Phosphatidyl-1D-myo-inositol 3,5-bisphosphate; 1-Phosphatidyl-1D-myo-inositol 5-phosphate; 5-Deoxy-D-glucuronate; CDP-1L-myo-inositol; Bis(1L-myo-inositol)-3,1'-phosphate 1-phosphate; 1D-chiro-Inositol; 1-Keto-D-chiro-inositol; 3-Dehydro-scyllo-inosose; 5-Dehydro-L-gluconate

This pathway is Inositol phosphate metabolism - Vibrio vulnificus 93U204.
KEGG pathway vvl00562
Class: Metabolism > Carbohydrate metabolism

Related pathways
Glycolysis / Gluconeogenesis; Citrate cycle (TCA cycle); Pentose and glucuronate interconversions; Glycerophospholipid metabolism
